# Riboflavin metabolism - Flagellatimonas centrodinii
KEGG pathway fce00740
Organism: Flagellatimonas centrodinii (Prokaryotes > Bacteria > other Gammaproteobacteria > Flagellatimonas)
Derived from the reference map by orthology, which does not show that the pathway is active here.
Class: Metabolism > Metabolism of cofactors and vitamins

Riboflavin biosynthesis, plants and bacteria, GTP => riboflavin/FMN/FAD (module M00125, partly present):
1) GTP => 2,5-Diamino-6-(5-phospho-D-ribosylamino)pyrimidin-4(3H)-one. GTP + 4 H2O <=> Formate + 2,5-Diamino-6-(5-phospho-D-ribosylamino)pyrimidin-4(3H)-one + 2 Orthophosphate (R00425, EC 3.5.4.25). Catalysed by GTP cyclohydrolase II: ribA (JN531_014310); 3,4-dihydroxy 2-butanone 4-phosphate synthase / GTP cyclohydrolase II: ribB (JN531_013930).
2) 2,5-Diamino-6-(5-phospho-D-ribosylamino)pyrimidin-4(3H)-one => 5-Amino-6-(5'-phosphoribosylamino)uracil. 2,5-Diamino-6-(5-phospho-D-ribosylamino)pyrimidin-4(3H)-one + H2O <=> 5-Amino-6-(5'-phosphoribosylamino)uracil + Ammonia (R03459, EC 3.5.4.26). Catalysed by diaminohydroxyphosphoribosylaminopyrimidine deaminase / 5-amino-6-(5-phosphoribosylamino)uracil reductase: ribD (JN531_013920).
3) 5-Amino-6-(5'-phosphoribosylamino)uracil => 5-Amino-6-(5'-phospho-D-ribitylamino)uracil. 5-Amino-6-(5'-phospho-D-ribitylamino)uracil + NADP+ <=> 5-Amino-6-(5'-phosphoribosylamino)uracil + NADPH + H+ (R03458, EC 1.1.1.193). Catalysed by diaminohydroxyphosphoribosylaminopyrimidine deaminase / 5-amino-6-(5-phosphoribosylamino)uracil reductase: ribD.
4) 5-Amino-6-(5'-phospho-D-ribitylamino)uracil => 5-Amino-6-(1-D-ribitylamino)uracil. Reaction R07280. No gene is listed for this step.
5) New starting compound: D-Ribulose 5-phosphate => L-3,4-Dihydroxybutan-2-one 4-phosphate. D-Ribulose 5-phosphate <=> L-3,4-Dihydroxybutan-2-one 4-phosphate + Formate (R07281, EC 4.1.99.12). Catalysed by 3,4-dihydroxy 2-butanone 4-phosphate synthase / GTP cyclohydrolase II: ribB.
6) 5-Amino-6-(1-D-ribitylamino)uracil + L-3,4-Dihydroxybutan-2-one 4-phosphate => 6,7-Dimethyl-8-(D-ribityl)lumazine. 5-Amino-6-(1-D-ribitylamino)uracil + L-3,4-Dihydroxybutan-2-one 4-phosphate <=> 6,7-Dimethyl-8-(D-ribityl)lumazine + 2 H2O + Orthophosphate (R04457, EC 2.5.1.78). Catalysed by 6,7-dimethyl-8-ribityllumazine synthase: ribH (JN531_013935).
7) 6,7-Dimethyl-8-(D-ribityl)lumazine => Riboflavin. 2 6,7-Dimethyl-8-(D-ribityl)lumazine <=> Riboflavin + 5-Amino-6-(1-D-ribitylamino)uracil (R00066, EC 2.5.1.9). Catalysed by riboflavin synthase: JN531_013925.
8) Riboflavin => FMN. ATP + Riboflavin <=> ADP + FMN (R00549, EC 2.7.1.26). Catalysed by riboflavin kinase / FMN adenylyltransferase: JN531_000715.
9) FMN => FAD. ATP + FMN <=> Diphosphate + FAD (R00161, EC 2.7.7.2). Catalysed by riboflavin kinase / FMN adenylyltransferase: JN531_000715.

Further reactions:
- FMN => Reduced FMN. Reduced FMN + NAD+ <=> FMN + NADH + H+ (R05705, EC 1.5.1.36). Catalysed by 4-hydroxyphenylacetate 3-hydroxylase, reductase component: JN531_004330.
- Riboflavin => Reduced riboflavin. Reduced riboflavin + NAD+ <=> Riboflavin + NADH + H+ (R09750, EC 1.5.1.36). Catalysed by 4-hydroxyphenylacetate 3-hydroxylase, reductase component: JN531_004330.
- FAD => FADH2. FADH2 + NAD+ <=> FAD + NADH + H+ (R09748, EC 1.5.1.36). Catalysed by 4-hydroxyphenylacetate 3-hydroxylase, reductase component: JN531_004330.
- Dimethylallyl diphosphate => Dimethylallyl phosphate. Dimethylallyl diphosphate + H2O <=> Dimethylallyl phosphate + Orthophosphate (R12896, EC 3.6.1.-). Catalysed by ADP-ribose diphosphatase: JN531_003120.
